autosomal recessive intellectual developmental disorder 45
Mus musculus, Rat Genome Database disease ontology annotations

An autosomal recessive intellectual developmental disorder that has material basis in homozygous mutation in the FBXO31 gene on chromosome 16q24.

Identifier: DOID:0081209
Synonyms: FBXO31-RELATED CONDITION; INTELLECTUAL DISABILITY, AUTOSOMAL RECESSIVE 45; mental retardation, autosomal recessive 45; MRT45
Parent terms: is a autosomal recessive intellectual developmental disorder
Evidence codes: ISO sequence orthology

Genes annotated directly (1):
- Fbxo31 (F-box protein 31): ISO from OMIM; ISO from ClinVar PMID:24623382
